A KEGG organism pathway
Organism: Olleya aquimaris (Prokaryotes > Bacteria > Bacteroidota > Olleya)
Derived from the reference map by orthology, which does not show that the pathway is active here.

Reactions:
* D-Glucose 1-phosphate => dTDP-glucose. dTTP + D-Glucose 1-phosphate <=> Diphosphate + dTDP-glucose (R02328, EC 2.7.7.24). Catalysed by glucose-1-phosphate thymidylyltransferase: rfbA (DZC78_10390), DZC78_10675.
* dTDP-glucose => dTDP-4-oxo-6-deoxy-D-glucose. dTDP-glucose <=> dTDP-4-oxo-6-deoxy-D-glucose + H2O (R06513, EC 4.2.1.46). Catalysed by dTDP-glucose 4,6-dehydratase: rfbB (DZC78_10385), DZC78_10505.

Compounds on the reference map, across all species:
D-Glucose 1-phosphate; dTDP-glucose; dTDP-4-amino-4,6-dideoxy-D-glucose; Acarbose; dTDP-4-oxo-6-deoxy-D-glucose; Validamycin A; 2-epi-5-epi-Valiolone; 2-epi-5-epi-Valiolone 7-phosphate; 5-epi-Valiolone 7-phosphate; 5-epi-Valiolone; 2-Keto-5-epi-valiolone; Valienone; Valienone 7-phosphate; Salbostatin; Cetoniacytone A; Validoxylamine A; alpha-D-Sedoheptulopyranose 7-phosphate; Acarbose 7IV-phosphate; 5-epi-Valiolol 7-phosphate; 1-epi-Valienol 7-phosphate; 1,7-Diphospho-1-epi-valienol; NDP-1-epi-valienol 7-phosphate; dTDP-acarviose-7-phosphate; 1-epi-Valienol 1-phosphate; NDP-1-epi-valienol; Salbostatin 6'-phosphate; Validamine 7-phosphate; Validone 7-phosphate; Validoxylamine A 7'-phosphate; 2-Amino-5-epi-valiolone; 2-Aminovalienone; Cetoniacytone B; Validamycin B; Valienol 1-phosphate; GDP-valienol; Valienol 7-phosphate

This pathway is Acarbose and validamycin biosynthesis - Olleya aquimaris.
KEGG pathway oaq00525
Class: Metabolism > Biosynthesis of other secondary metabolites

Related pathways:
* Pentose phosphate pathway; Amino sugar and nucleotide sugar metabolism
